Glycerophospholipid metabolism - Mycoplasma miroungigenitalium
KEGG pathway mmir00564
Organism: Mycoplasma miroungigenitalium (Prokaryotes > Bacteria > Mycoplasmatota > Mycoplasma)
The steps and any description are KEGG's general ones. This genome's genes are matched to them by orthology.
Class: Metabolism > Lipid metabolism

Reactions
  Phosphatidate => CDP-diacylglycerol. CTP + Phosphatidate <=> Diphosphate + CDP-diacylglycerol (R01799, EC 2.7.7.41). Catalysed by phosphatidate cytidylyltransferase: HLA87_02335.
  sn-Glycerol 3-phosphate <=> Glycerone phosphate. sn-Glycerol 3-phosphate + NAD+ <=> Glycerone phosphate + NADH + H+ (R00842, EC 1.1.1.94). Catalysed by glycerol-3-phosphate dehydrogenase (NAD(P)+): HLA87_00790.
  1-Acyl-sn-glycerol 3-phosphate => Phosphatidate. Phosphatidate + CoA <=> 1-Acyl-sn-glycerol 3-phosphate + Acyl-CoA (R02241, EC 2.3.1.51). Catalysed by 1-acyl-sn-glycerol-3-phosphate acyltransferase: HLA87_01510.
  sn-Glycerol 3-phosphate <=> Glycerone phosphate. sn-Glycerol 3-phosphate + NADP+ <=> Glycerone phosphate + NADPH + H+ (R00844, EC 1.1.1.94). Catalysed by glycerol-3-phosphate dehydrogenase (NAD(P)+): HLA87_00790.
  sn-Glycerol 3-phosphate => 1-Acyl-sn-glycerol 3-phosphate. Acyl phosphate + sn-Glycerol 3-phosphate <=> 1-Acyl-sn-glycerol 3-phosphate + Orthophosphate (R12241, EC 2.3.1.275). Catalysed by acyl phosphate:glycerol-3-phosphate acyltransferase: HLA87_00610.
  CDP-diacylglycerol => Phosphatidylglycerophosphate. CDP-diacylglycerol + sn-Glycerol 3-phosphate <=> CMP + Phosphatidylglycerophosphate (R01801, EC 2.7.8.5). Catalysed by CDP-diacylglycerol---glycerol-3-phosphate 3-phosphatidyltransferase: pgsA (HLA87_03170).
